Organism: Nonomuraea fuscirosea. Proteins placed by automatic annotation (unreviewed entries).

Sub-pathway: N-formimidoyl-L-glutamate from L-histidine
Step 1 of 3: histidine ammonia-lyase (EC 4.3.1.3). Genes: B0I32_12412 (A0A2T0MK79)
  L-histidine = trans-urocanate + NH4(+) [RHEA:21232]
Step 2 of 3: urocanate hydratase (EC 4.2.1.49). Genes: hutU (B0I32_104453, A0A2T0N5R5)
  4-imidazolone-5-propanoate = trans-urocanate + H2O [RHEA:13101]
Step 3 of 3: imidazolonepropionase (EC 3.5.2.7). Genes: hutI (B0I32_120191, A0A2T0MNE3)
  4-imidazolone-5-propanoate + H2O = N-formimidoyl-L-glutamate [RHEA:23660]

Pathway: L-histidine degradation into L-glutamate (amino-acid degradation) in Nonomuraea fuscirosea.
